L-tryptophan degradation via kynurenine pathway in Vreelandella populi

Class: Amino-acid degradation. Proteins placed by automatic annotation (unreviewed entries).

Sub-pathway: L-kynurenine from L-tryptophan
Step 1 of 2: tryptophan 2,3-dioxygenase (EC 1.13.11.11). Genes: kynA (ELY37_12920, A0A433LA67)
  L-tryptophan + O2 = N-formyl-L-kynurenine [RHEA:24536]
